A KEGG organism pathway
Organism: Fibrella sp. ES10-3-2-2 (Prokaryotes > Bacteria > Bacteroidota > Fibrella)
The steps and any description are KEGG's general ones. This genome's genes are matched to them by orthology.

Reactions
- Ubiquinone + NADH + H+ => Ubiquinol + NAD+. Ubiquinone + NADH + H+ + 4 H+ <=> Ubiquinol + NAD+ + 4 H+ (R11945, EC 7.1.1.2). Catalysed by NADH-quinone oxidoreductase subunit A: A6C57_06225; NADH-quinone oxidoreductase subunit B: A6C57_06235, A6C57_09045; NADH-quinone oxidoreductase subunit C: A6C57_09040.

Other genes on the map
- A6C57_09050: NADH-quinone oxidoreductase subunit

This pathway is Oxidative phosphorylation - Fibrella sp. ES10-3-2-2.
KEGG pathway fib00190
Class: Metabolism > Energy metabolism

Modules complete in this genome
- NADH:quinone oxidoreductase, prokaryotes (M00144)
- Cytochrome c oxidase, prokaryotes (M00155)
- F-type ATPase, prokaryotes and chloroplasts (M00157)
